Organism: Brumicola pallidula DSM 14239 = ACAM 615. Proteins placed by automatic annotation (unreviewed entries).

Member: aconitate hydratase (EC 4.2.1.3); 2-methylisocitrate dehydratase (EC 4.2.1.99). Genes: acnB (GPAL_2259, K7A0R4)
  citrate = D-threo-isocitrate [RHEA:10336]
  (2S,3R)-3-hydroxybutane-1,2,3-tricarboxylate = 2-methyl-cis-aconitate + H2O [RHEA:17941]
Member: methylisocitrate lyase (EC 4.1.3.30). Genes: prpB (GPAL_3670, K6Z2Q7)
  (2S,3R)-3-hydroxybutane-1,2,3-tricarboxylate = pyruvate + succinate [RHEA:16809]
Member: 2-methylcitrate dehydratase (EC 4.2.1.79). Genes: prpD (GPAL_0464, K6Y3I5)
  (2S,3S)-2-methylcitrate = 2-methyl-cis-aconitate + H2O [RHEA:17725]

Pathway: propanoate degradation (organic acid metabolism) in Brumicola pallidula DSM 14239 = ACAM 615.
